A KEGG organism pathway
Organism: Muribaculum gordoncarteri (Prokaryotes > Bacteria > Bacteroidota > Muribaculum)
The steps and any description are KEGG's general ones. This genome's genes are matched to them by orthology.

Genes
* mfd (E7746_00330): (GenBank) transcription-repair coupling factor [K03723; EC 5.6.2.4]
* uvrA (E7746_05405): (GenBank) excinuclease ABC subunit UvrA [K03701]
* uvrA (E7746_08725): (GenBank) excinuclease ABC subunit [K03701]
* uvrB (E7746_04525): (GenBank) excinuclease ABC subunit UvrB [K03702]
* uvrC (E7746_12870): (GenBank) excinuclease ABC subunit UvrC [K03703]
* E7746_04765: ATP-dependent DNA helicase [K03657; EC 5.6.2.4]
* polA (E7746_00780): (GenBank) DNA polymerase I [K02335; EC 2.7.7.7]
* ligA (E7746_08410): (GenBank) NAD-dependent DNA ligase LigA [K01972; EC 6.5.1.2]

This pathway is Nucleotide excision repair - Muribaculum gordoncarteri.
KEGG pathway mgod03420
Class: Genetic Information Processing > Replication and repair
